# Glycolysis / Gluconeogenesis - Rosistilla carotiformis
KEGG pathway rcf00010
Organism: Rosistilla carotiformis (Prokaryotes > Bacteria > Planctomycetota > Rosistilla)
Genes are placed on KEGG's reference pathway by orthology. The organism may not use every step.
Only part of this genome's gene assignments is listed here.
Class: Metabolism > Carbohydrate metabolism

Glycolysis is the process of converting glucose into pyruvate and generating small amounts of ATP (energy) and NADH (reducing power). It is a central pathway that produces important precursor metabolites: six-carbon compounds of glucose-6P and fructose-6P and three-carbon compounds of glycerone-P, glyceraldehyde-3P, glycerate-3P, phosphoenolpyruvate, and pyruvate. Acetyl-CoA, another important precursor metabolite, is produced by oxidative decarboxylation of pyruvate. When the enzyme genes of this pathway are examined in completely sequenced genomes, the reaction steps of three-carbon compounds from glycerone-P to pyruvate form a conserved core module, which is found in almost all organisms and which sometimes contains operon structures in bacterial genomes. Gluconeogenesis is a synthesis pathway of glucose from noncarbohydrate precursors. It is essentially a reversal of glycolysis with minor variations of alternative paths.

Glycolysis (Embden-Meyerhof pathway), glucose => pyruvate (module M00001, complete in this genome)
1. alpha-D-Glucose => alpha-D-Glucose 6-phosphate. ATP + alpha-D-Glucose <=> ADP + alpha-D-Glucose 6-phosphate (R01786, EC 2.7.1.2). Catalysed by glucokinase: glcK_1 (Poly24_02580), glcK_2 (Poly24_35760).
2. alpha-D-Glucose 6-phosphate <=> D-Fructose 6-phosphate (R13199, EC 5.3.1.9). Catalysed by glucose-6-phosphate isomerase: pgi_1 (Poly24_26790), pgi_2 (Poly24_51790).
3. D-Fructose 6-phosphate => D-Fructose 1,6-bisphosphate. ATP + D-Fructose 6-phosphate <=> ADP + D-Fructose 1,6-bisphosphate (R00756, EC 2.7.1.11). Catalysed by 6-phosphofructokinase 1: pfp (Poly24_20540); ATP-dependent phosphofructokinase / diphosphate-dependent phosphofructokinase: pfkA (Poly24_11170), pfkA1 (Poly24_25860).
4. D-Fructose 1,6-bisphosphate <=> Glycerone phosphate + D-Glyceraldehyde 3-phosphate (R01068, EC 4.1.2.13). Catalysed by fructose-bisphosphate aldolase, class II: fbaA (Poly24_20430).
5. Glycerone phosphate <=> D-Glyceraldehyde 3-phosphate. D-Glyceraldehyde 3-phosphate <=> Glycerone phosphate (R01015, EC 5.3.1.1). Catalysed by triosephosphate isomerase (TIM): Poly24_21710.
6. D-Glyceraldehyde 3-phosphate <=> 3-Phospho-D-glyceroyl phosphate. D-Glyceraldehyde 3-phosphate + Orthophosphate + NAD+ <=> 3-Phospho-D-glyceroyl phosphate + NADH + H+ (R01061, EC 1.2.1.12). Catalysed by glyceraldehyde 3-phosphate dehydrogenase (phosphorylating): gapA (Poly24_38140).
7. 3-Phospho-D-glyceroyl phosphate <=> 3-Phospho-D-glycerate. ATP + 3-Phospho-D-glycerate <=> ADP + 3-Phospho-D-glyceroyl phosphate (R01512, EC 2.7.2.3). Catalysed by phosphoglycerate kinase: pgk (Poly24_22280).
8. 3-Phospho-D-glycerate <=> 2-Phospho-D-glycerate. 2-Phospho-D-glycerate <=> 3-Phospho-D-glycerate (R01518, EC 5.4.2.11, 5.4.2.12). Catalysed by 2,3-bisphosphoglycerate-dependent phosphoglycerate mutase: Poly24_18470; 2,3-bisphosphoglycerate-independent phosphoglycerate mutase: gpmI (Poly24_51780); 2,3-bisphosphoglycerate-independent phosphoglycerate mutase: Poly24_33330.
9. 2-Phospho-D-glycerate <=> Phosphoenolpyruvate. 2-Phospho-D-glycerate <=> Phosphoenolpyruvate + H2O (R00658, EC 4.2.1.11). Catalysed by enolase 1/2/3: eno (Poly24_02080).
10. Phosphoenolpyruvate => Pyruvate. ATP + Pyruvate <=> ADP + Phosphoenolpyruvate (R00200, EC 2.7.1.40). Catalysed by pyruvate kinase: pyk (Poly24_08360).

Further reactions
Oxaloacetate => Phosphoenolpyruvate. ATP + Oxaloacetate <=> ADP + Phosphoenolpyruvate + CO2 (R00341, EC 4.1.1.49). Catalysed by phosphoenolpyruvate carboxykinase (ATP): pckA (Poly24_22680).
Pyruvate <=> Acetyl-CoA. 2 Reduced ferredoxin + Acetyl-CoA + CO2 + 2 H+ <=> 2 Oxidized ferredoxin + Pyruvate + CoA (R01196, EC 1.2.7.11). Catalysed by 2-oxoglutarate/2-oxoacid ferredoxin oxidoreductase subunit alpha: korA (Poly24_35540); 2-oxoglutarate/2-oxoacid ferredoxin oxidoreductase subunit beta: korB (Poly24_35530).
Pyruvate + Thiamin diphosphate => 2-(alpha-Hydroxyethyl)thiamine diphosphate. Pyruvate + Thiamin diphosphate <=> 2-(alpha-Hydroxyethyl)thiamine diphosphate + CO2 (R00014, EC 1.2.4.1). Catalysed by pyruvate dehydrogenase E1 component: aceE (Poly24_43390).
2-(alpha-Hydroxyethyl)thiamine diphosphate + Enzyme N6-(lipoyl)lysine <=> [Dihydrolipoyllysine-residue acetyltransferase] S-acetyldihydrolipoyllysine + Thiamin diphosphate (R03270, EC 1.2.4.1). Catalysed by pyruvate dehydrogenase E1 component: aceE.
Enzyme N6-(dihydrolipoyl)lysine <=> Enzyme N6-(lipoyl)lysine. Enzyme N6-(dihydrolipoyl)lysine + NAD+ <=> Enzyme N6-(lipoyl)lysine + NADH + H+ (R07618, EC 1.8.1.4). Catalysed by dihydrolipoyl dehydrogenase: lpdA (Poly24_02450), lpd (Poly24_10610).
alpha-D-Glucose <=> beta-D-Glucose (R01602, EC 5.1.3.3). Catalysed by aldose 1-epimerase: mro_1 (Poly24_02230), mro_2 (Poly24_19370).
beta-D-Glucose => beta-D-Glucose 6-phosphate. ATP + beta-D-Glucose <=> ADP + beta-D-Glucose 6-phosphate (R01600, EC 2.7.1.2). Catalysed by glucokinase: glcK_1, glcK_2.
alpha-D-Glucose 6-phosphate <=> beta-D-Glucose 6-phosphate (R02739, EC 5.1.3.15, 5.3.1.9). Catalysed by glucose-6-phosphate 1-epimerase: yeaD (Poly24_15030); glucose-6-phosphate isomerase: pgi_1, pgi_2.
alpha-D-Glucose 6-phosphate <=> beta-D-Fructose 6-phosphate (R02740, EC 5.3.1.9). Catalysed by glucose-6-phosphate isomerase: pgi_1, pgi_2.
D-Fructose 6-phosphate <=> D-Fructose 1,6-bisphosphate. Diphosphate + D-Fructose 6-phosphate <=> Orthophosphate + D-Fructose 1,6-bisphosphate (R00764, EC 2.7.1.90). Catalysed by ATP-dependent phosphofructokinase / diphosphate-dependent phosphofructokinase: pfkA, pfkA1.
Pyruvate <=> Phosphoenolpyruvate. ATP + Pyruvate + Orthophosphate <=> AMP + Phosphoenolpyruvate + Diphosphate (R00206, EC 2.7.9.1). Catalysed by pyruvate, orthophosphate dikinase: ppdK (Poly24_24110).
Acetate => Acetyl-CoA. ATP + Acetate + CoA <=> AMP + Diphosphate + Acetyl-CoA (R00235, EC 6.2.1.1). Catalysed by acetyl-CoA synthetase: acsA (Poly24_20250), acs (Poly24_50430).
Acetaldehyde <=> Acetate. Acetaldehyde + NAD+ + H2O <=> Acetate + NADH + H+ (R00710, EC 1.2.1.3). Catalysed by aldehyde dehydrogenase (NAD+): puuC_1 (Poly24_42010), puuC_2 (Poly24_43440).
(S)-Lactate <=> Pyruvate. (S)-Lactate + NAD+ <=> Pyruvate + NADH + H+ (R00703, EC 1.1.1.27). Catalysed by L-lactate dehydrogenase: ldh (Poly24_37600).
Ethanol <=> Acetaldehyde. Ethanol + NADP+ <=> Acetaldehyde + NADPH + H+ (R00746, EC 1.1.1.2). Catalysed by alcohol/geraniol dehydrogenase (NADP+): ahr (Poly24_23950).
Ethanol <=> Acetaldehyde. Ethanol + NAD+ <=> Acetaldehyde + NADH + H+ (R00754, EC 1.1.1.1). Catalysed by alcohol dehydrogenase: Poly24_31660.
D-Glucose 1-phosphate => alpha-D-Glucose. D-Glucose 1-phosphate + H2O <=> alpha-D-Glucose + Orthophosphate (R00947, EC 3.1.3.10). Catalysed by glucose-1-phosphatase: yihX (Poly24_51720).
D-Glucose 1-phosphate <=> alpha-D-Glucose 6-phosphate (R00959, EC 5.4.2.2). Catalysed by phosphoglucomutase: pgcA (Poly24_13490).

Modules complete in this genome
Glycolysis, core module involving three-carbon compounds (M00002)
Glycolysis (Embden-Meyerhof pathway), glucose => pyruvate (M00001)
